Organism: Ruminiclostridium cellobioparum subsp. termitidis CT1112. Proteins placed by automatic annotation (unreviewed entries).

Sub-pathway: L-homocysteine from S-adenosyl-L-homocysteine
Step 1 of 1: adenosylhomocysteinase (EC 3.13.2.1). Genes: ahcY (CTER_4550, S0FLV4)
  S-adenosyl-L-homocysteine + H2O = L-homocysteine + adenosine [RHEA:21708]

Pathway: L-homocysteine biosynthesis (amino-acid biosynthesis) in Ruminiclostridium cellobioparum subsp. termitidis CT1112.
